# RNA processing > organelle machinery > ribonuclease activities

Organism: Micromonas commoda
Source: MapMan bin assignment (PLAZA 5.0)

RNA processing > organelle machinery > ribonuclease activities > polynucleotide phosphorylase (PNP) (2):
MCO09G785, MCO10G297

RNA processing > organelle machinery > ribonuclease activities > exoribonuclease (RNase R) (1):
- MCO15G083

RNA processing > organelle machinery > ribonuclease activities > endoribonuclease (RNase E) (1):
- MCO12G287

RNA processing > organelle machinery > ribonuclease activities > exo-/endoribonuclease (RNase J) (1):
MCO10G193

RNA processing > organelle machinery > ribonuclease activities > endoribonuclease (CSP41) (1):
MCO05G179

RNA processing > organelle machinery > ribonuclease activities > endoribonuclease (RNC3/4) (2):
- MCO01G154
- MCO11G030

Identifier: 16.11.1
Parent bin: RNA processing > organelle machinery
Child terms with annotated genes: RNA processing > organelle machinery > ribonuclease activities > polynucleotide phosphorylase (PNP) (2); RNA processing > organelle machinery > ribonuclease activities > exoribonuclease (RNase R) (1); RNA processing > organelle machinery > ribonuclease activities > endoribonuclease (RNase E) (1); RNA processing > organelle machinery > ribonuclease activities > exo-/endoribonuclease (RNase J) (1); RNA processing > organelle machinery > ribonuclease activities > endoribonuclease (CSP41) (1); RNA processing > organelle machinery > ribonuclease activities > endoribonuclease (RNC3/4) (2)
